Arginine and proline metabolism in unclassified Parabacteroides (metagenomic species pangenome msp_0694)
Subsystem of Gut microbiome atlas model msp_0694, a genome-scale metabolic model of unclassified Parabacteroides (metagenomic species pangenome msp_0694). It holds 20 reactions.
The model file names no subsystems; reactions are grouped by the subsystem or pathway that their identifiers have in BiGG, VMH, KEGG or MetaCyc, so a group may be only a fragment of its pathway.

- H2O + NAD + L-Glutamate5-semialdehyde => NADH + L-Glutamate + 2 H+ in the cytosol. L-Glutamate 5-semialdehyde:NAD+ oxidoreductase (EC 1.5.1.12), no gene assigned.
- 2-Oxoglutarate + N-Acetylornithine <=> L-Glutamate + 2-Acetamido-5-oxopentanoate in the cytosol. N2-Acetyl-L-ornithine:2-oxoglutarate aminotransferase (EC 2.6.1.11), no gene assigned.
- NADP + Phosphate + 2-Acetamido-5-oxopentanoate <=> NADPH + n-acetylglutamyl-phosphate in the cytosol. N-Acetyl-L-glutamate-5-semialdehyde:NADP+ 5-oxidoreductase (EC 1.2.1.38), no gene assigned.
- ATP + H+ + N-Acetyl-L-glutamate <=> ADP + n-acetylglutamyl-phosphate in the cytosol. ATP:N-acetyl-L-glutamate 5-phosphotransferase (EC 2.7.2.8), no gene assigned.
- L-Arginine + H+ => CO2 + Agmatine in the cytosol. L-Arginine carboxy-lyase (EC 4.1.1.19), no gene assigned.
- H2O + Agmatine => Urea + Putrescine in the cytosol. Agmatine amidinohydrolase (EC 3.5.3.11), no gene assigned.
- Acetyl-CoA + Putrescine => CoA + H+ + N-Acetylputrescine in the cytosol. Acetyl-CoA:alkane-alpha,omega-diamine N-acetyltransferase (EC 2.3.1.57), no gene assigned.
- H2O + Agmatine => NH3 + N-Carbamoylputrescine in the cytosol. Agmatine iminohydrolase (EC 3.5.3.12), no gene assigned.
- H2O + 2 H+ + N-Carbamoylputrescine => CO2 + NH3 + Putrescine in the cytosol. N-Carbamoylputrescine amidohydrolase (EC 3.5.1.53), no gene assigned.
- H2O + N-Acetylornithine => Acetate + Ornithine in the cytosol. N2-Acetyl-L-ornithine amidohydrolase (EC 3.5.1.14, 3.5.1.16), no gene assigned.
- Ornithine => NH3 + H+ + L-Proline in the cytosol. L-Ornithine ammonia-lyase(cyclizing) (EC 4.3.1.12), no gene assigned.
- NAD + L-Proline <=> NADH + H+ + 1-Pyrroline-5-carboxylate in the cytosol. L-Proline:NAD+ 5-oxidoreductase (EC 1.5.1.2), no gene assigned.
- NADP + L-Proline <=> NADPH + H+ + 1-Pyrroline-5-carboxylate in the cytosol. L-Proline:NADP+ 5-oxidoreductase (EC 1.5.1.2), no gene assigned.
- H2O + Homocarnosine <=> L-Histidine + GABA in the cytosol. alpha-Aminobutyryl histidine hydrolase (EC 3.4.13.3), no gene assigned.
- NAD + trans-4-Hydroxy-L-proline <=> NADH + H+ + 3-Hydroxy-L-1-pyrroline-5-carboxylate in the cytosol. trans-4-Hydroxy-L-proline:NAD+ 5-oxidoreductase (EC 1.5.1.2, 1.5.1.12), no gene assigned.
- NADP + trans-4-Hydroxy-L-proline <=> NADPH + H+ + 3-Hydroxy-L-1-pyrroline-5-carboxylate in the cytosol. trans-4-Hydroxy-L-proline:NADP+ 5-oxidoreductase (EC 1.5.1.2, 1.5.1.12), no gene assigned.
- H2O + NAD + L-4-Hydroxyglutamatesemialdehyde => NADH + 2 H+ + 4-Hydroxy-L-glutamate in the cytosol. L-erythro-4-Hydroxyglutamate:NAD+ oxidoreductase (EC 1.5.1.12, 1.5.99.8), no gene assigned.
- NADH + H+ + 4-Hydroxy-L-glutamate => 2 H2O + NAD + 3-Hydroxy-L-1-pyrroline-5-carboxylate in the cytosol. L-1-Pyrroline-3-hydroxy-5-carboxylate:NAD+ oxidoreductase (EC 1.5.1.12), no gene assigned.
- NADPH + H+ + 4-Hydroxy-L-glutamate => 2 H2O + NADP + 3-Hydroxy-L-1-pyrroline-5-carboxylate in the cytosol. L-1-Pyrroline-3-hydroxy-5-carboxylate:NADP+ oxidoreductase (EC 1.5.1.12), no gene assigned.
- Carbamoylphosphate + N2-Succinyl-L-ornithine <=> Phosphate + N-Succinyl-L-citrulline in the cytosol. carbamoyl-phosphate:N2-succinyl-L-ornithine carbamoyltransferase (EC 2.1.3.11), no gene assigned.